Organism: Leptospira bandrabouensis. Proteins placed by automatic annotation (unreviewed entries).

Sub-pathway: L-serine from 3-phospho-D-glycerate
Step 1 of 3: phosphoglycerate dehydrogenase (EC 1.1.1.95); 2-oxoglutarate reductase (EC 1.1.1.399). Genes: EHR08_13275 (A0A6H3NRQ1)
  (2R)-3-phosphoglycerate + NAD(+) = 3-phosphooxypyruvate + NADH + H(+) [RHEA:12641]
  (R)-2-hydroxyglutarate + NAD(+) = 2-oxoglutarate + NADH + H(+) [RHEA:49612]
Step 2 of 3: phosphoserine transaminase (EC 2.6.1.52). Genes: serC (EHR08_09680, A0A6H3NZV7)
  O-phospho-L-serine + 2-oxoglutarate = 3-phosphooxypyruvate + L-glutamate [RHEA:14329]
  4-(phosphooxy)-L-threonine + 2-oxoglutarate = (R)-3-hydroxy-2-oxo-4-phosphooxybutanoate + L-glutamate [RHEA:16573]
Step 3 of 3: phosphoserine phosphatase (EC 3.1.3.3). Genes: serB (EHR08_00400, A0A6H3NTU5)
  O-phospho-D-serine + H2O = D-serine + phosphate [RHEA:24873]
  O-phospho-L-serine + H2O = L-serine + phosphate [RHEA:21208]

Pathway: L-serine biosynthesis (amino-acid biosynthesis) in Leptospira bandrabouensis.
